# Biosynthesis of various plant secondary metabolites - Haloplanus rubicundus CBA1112
KEGG pathway haq00999
Organism: Haloplanus rubicundus CBA1112 (Prokaryotes > Archaea > Methanobacteriota > Haloplanus)
The steps and any description are KEGG's general ones. This genome's genes are matched to them by orthology.
Class: Metabolism > Biosynthesis of other secondary metabolites

Reactions
L-Methionine => S-Adenosyl-L-methionine. Orthophosphate + Diphosphate + S-Adenosyl-L-methionine <=> ATP + L-Methionine + H2O (R00177, EC 2.5.1.6). Catalysed by S-adenosylmethionine synthetase: DU484_10080.
3-Dehydroshikimate => 3,5-Dehydroshikimate. 3-Dehydroshikimate + NADP+ <=> 3,5-Dehydroshikimate + NADPH + H+ (R12885, EC 1.1.1.25). Catalysed by shikimate dehydrogenase: DU484_09420.
